# Adherens junction - Aythya fuligula (tufted duck)
KEGG pathway aful04520
Organism: Aythya fuligula (tufted duck) (Eukaryotes > Animals > Birds > Anseriformes)
Derived from the reference map by orthology, which does not show that the pathway is active here.
Class: Cellular Processes > Cellular community - eukaryotes

Cell-cell adherens junctions (AJs), the most common type of intercellular adhesions, are important for maintaining tissue architecture and cell polarity and can limit cell movement and proliferation. At AJs, E-cadherin serves as an essential cell adhesion molecules (CAMs). The cytoplasmic tail binds beta-catenin, which in turn binds alpha-catenin. Alpha-catenin is associated with F-actin bundles directly and indirectly. The integrity of the cadherin-catenin complex is negatively regulated by phosphorylation of beta-catenin by receptor tyrosine kinases (RTKs) and cytoplasmic tyrosine kinases (Fer, Fyn, Yes, and Src), which leads to dissociation of the cadherin-catenin complex. Integrity of this complex is positively regulated by beta -catenin phosphorylation by casein kinase II, and dephosphorylation by protein tyrosine phosphatases. Changes in the phosphorylation state of beta-catenin affect cell-cell adhesion, cell migration and the level of signaling beta-catenin. Wnt signaling acts as a positive regulator of beta-catenin by inhibiting beta-catenin degradation, which stabilizes beta-catenin, and causes its accumulation. Cadherin may acts as a negative regulator of signaling beta-catenin as it binds beta-catenin at the cell surface and thereby sequesters it from the nucleus. Nectins also function as CAMs at AJs, but are more highly concentrated at AJs than E-cadherin. Nectins transduce signals through Cdc42 and Rac, which reorganize the actin cytoskeleton, regulate the formation of AJs, and strengthen cell-cell adhesion.

## Interactions and regulation (reference wiring, genes placed by orthology)
NECTIN1/NECTIN3/NECTIN4 binds NECTIN1/NECTIN3/NECTIN4.
NECTIN1/NECTIN3/NECTIN4 activates PARD3.
NECTIN1/NECTIN3/NECTIN4 acts indirectly on SRC.
SRC activates FARP2 by phosphorylation.
SRC acts indirectly on RAC1/RAC2/RAC3.
FARP2 activates CDC42.
CDC42 activates WASL, 116501663 [WAS] and IQGAP1.
CDC42 acts indirectly on RAC1/RAC2/RAC3.
WASL activates ACTB group (ACTB, ACTG1, 116487373 [ACTB_G1], 116493419 [ACTB_G1]).
ACTB group binds ACTN1, VCL, TJP1 and CTNNA2/CTNNA1/CTNNA3.
ACTN1 binds LMO7 and SSX2IP.
LMO7 binds AFDN.
AFDN binds NECTIN1/NECTIN3/NECTIN4.
AFDN activates ACTB group.
SSX2IP binds AFDN.
CTNNA2/CTNNA1/CTNNA3 binds ACTN1, VCL and CTNNB1.
VCL binds SORBS1.
SORBS1 binds AFDN.
116501663 [WAS] activates ACTB group.
IQGAP1 activates ACTB group.
RAC1/RAC2/RAC3 activates IQGAP1 and the complex of WASF2 group (WASF2, WASF1, WASF3, 116494568 [WASF3]) + BAIAP2.
The complex of WASF2 group + BAIAP2 activates ACTB group.
CTNND1 activates RAC1 group (RAC1, CDC42, RAC2, RAC3).
RAC1 group inhibits IQGAP1.
ACP1 activates CTNNB1 by dephosphorylation.
PTPRM activates CTNNB1 and CTNND1 by dephosphorylation.
116493989 [CDH1]/116494167 [CDH1] binds 116493989 [CDH1]/116494167 [CDH1] and CTNNB1.
CSNK2A2/CSNK2A1 activates CTNNB1 by phosphorylation.
RHOA activates ACTB group.
PTPRB activates CTNNB1 by dephosphorylation.
PTPRF activates CTNNB1 by dephosphorylation.
PTPN1 activates CTNNB1 by dephosphorylation.
PTPN6 activates CTNND1 by dephosphorylation.
PTPRJ activates CTNND1 by dephosphorylation.
CTNND1 inhibits RHOA.
TCF7 group (TCF7, TCF7L1, TCF7L2, LEF1) binds CTNNB1.
IGF1R inhibits CTNNB1 by phosphorylation.
CTNNB1 activates CTNNB1.
116493989 [CDH1]/116494167 [CDH1] dissociates from 116493989 [CDH1]/116494167 [CDH1] and CTNNB1.
IQGAP1 inhibits CTNNB1.
SRC inhibits CTNNB1 by phosphorylation.
YES1 inhibits CTNND1 by phosphorylation.
YES1 activates FYN and FER by phosphorylation.
FER inhibits CTNNB1 and CTNND1 by phosphorylation.
FYN inhibits CTNNB1 and CTNND1 by phosphorylation.
CTNNA2/CTNNA1/CTNNA3 dissociates from CTNNB1 and ACTB group.
CTNNA2/CTNNA1/CTNNA3 binds TJP1 and AFDN.
ACTB group binds AFDN.
CDH5 binds CDH5.
CDH5 binds CTNNB1.
CTNNB1 binds CCM2.
CCM2 binds PDCD10 and SMURF1/SMURF2.
SMURF1/SMURF2 inhibits RHOA by ubiquitination.
RHOA activates ROCK1/ROCK2.
ROCK1/ROCK2 activates MYL2 group (MYL2, MYL9, MYL10, 116486339 [MYL12], 116486483 [MYL12]) by phosphorylation.
MET inhibits CTNND1 and CTNNB1 by phosphorylation.
EGFR/ERBB2 inhibits CTNND1 and CTNNB1 by phosphorylation.
EGFR/ERBB2 acts indirectly on MAPK1.
MAPK1 acts indirectly on SNAI3/SNAI2.
FGFR1 acts indirectly on SNAI1.
TGFBR2/TGFBR1/116490458 [TGFBR2] acts indirectly on SNAI1 and the complex of SMAD4/116499524 [SMAD4] + SMAD3.
116490550 [HEG] binds KRIT1.
KRIT1 binds CCM2 and RAP1A/RAP1B.
RAP1A/RAP1B binds RADIL.
ARHGAP29 inhibits RHOA.
MAP3K7 activates NLK by phosphorylation.

## Genes
NECTIN1 (116497864): nectin-1 isoform X1 [K06081]
NECTIN3 (116486745): nectin-3 isoform X1 [K06592]
NECTIN4 (116499584): nectin-4 [K06593]
PARD3 (116486774): partitioning defective 3 homolog isoform X1 [K04237]
SRC (116495903): proto-oncogene tyrosine-protein kinase Src isoform X1 [K05704; EC 2.7.10.2]
FARP2 (116492563): FERM, ARHGEF and pleckstrin domain-containing protein 2 isoform X1 [K06082]
CDC42 (116497501): cell division control protein 42 homolog isoform X1 [K04393]
RAC1 (116495209): ras-related C3 botulinum toxin substrate 1 isoform X1 [K04392]
RAC2 (116496135): ras-related C3 botulinum toxin substrate 2 [K07860]
RAC3 (116496439): ras-related C3 botulinum toxin substrate 3 [K07861]
WASL (116489706): neural Wiskott-Aldrich syndrome protein [K23612]
116501663: LOW QUALITY PROTEIN: wiskott-Aldrich syndrome protein-like [K05747]
IQGAP1 (116493615): ras GTPase-activating-like protein IQGAP1 isoform X1 [K16848]
BAIAP2 (116496617): brain-specific angiogenesis inhibitor 1-associated protein 2 isoform X1 [K05627]
WASF1 (116488234): wiskott-Aldrich syndrome protein family member 1 [K05753]
WASF2 (116498089): wiskott-Aldrich syndrome protein family member 2 [K05748]
WASF3 (116494118): wiskott-Aldrich syndrome protein family member 3 isoform X1 [K06083]
116494568: wiskott-Aldrich syndrome protein family member 3-like [K06083]
AFDN (116488354): afadin isoform X1 [K05702]
LMO7 (116496068): LIM domain only protein 7 isoform X1 [K06084]
SSX2IP (116492015): afadin- and alpha-actinin-binding protein [K06085]
SORBS1 (116491111): sorbin and SH3 domain-containing protein 1 isoform X1 [K06086]
ACTN1 (116489754): alpha-actinin-1 isoform X1 [K05699]
VCL (116491085): vinculin isoform X1 [K05700]
TJP1 (116493451): tight junction protein ZO-1 isoform X1 [K05701]
116493989: cadherin-1-like [K05689]
116494167: cadherin-1-like [K05689]
CTNND1 (116489986): catenin delta-1 isoform X1 [K05690]
CTNNB1 (116485478): catenin beta-1 [K02105]
CTNNA2 (116488720): catenin alpha-2 isoform X1 [K05691]
CTNNA1 (116494675): catenin alpha-1 [K05691]
CTNNA3 (116491524): catenin alpha-3 isoform X1 [K05691]
116487373: actin, cytoplasmic 1-like [K05692]
116493419: actin, cytoplasmic type 5 [K05692]
ACTB (116495117): actin, cytoplasmic 1 [K05692]
ACTG1 (116496411): actin, cytoplasmic 2 [K05692]
RHOA (116492928): transforming protein RhoA [K04513]
ACP1 (116487454): low molecular weight phosphotyrosine protein phosphatase isoform X1 [K14394; EC 3.1.3.2, 3.1.3.48]
PTPRM (116485740): receptor-type tyrosine-protein phosphatase mu isoform X1 [K05693; EC 3.1.3.48]
PTPRB (116500743): receptor-type tyrosine-protein phosphatase beta isoform X1 [K05694; EC 3.1.3.48]
PTPRF (116492154): receptor-type tyrosine-protein phosphatase F isoform X1 [K05695; EC 3.1.3.48]
PTPN1 (116495887): tyrosine-protein phosphatase non-receptor type 1 [K05696; EC 3.1.3.48]
PTPN6 (116495269): tyrosine-protein phosphatase non-receptor type 6 isoform X1 [K05697; EC 3.1.3.48]
PTPRJ (116489728): receptor-type tyrosine-protein phosphatase eta isoform X1 [K05698; EC 3.1.3.48]
CSNK2A2 (116493980): casein kinase II subunit alpha' [K03097; EC 2.7.11.1]
CSNK2A1 (116495603): casein kinase II subunit alpha [K03097; EC 2.7.11.1]
TCF7 (116495052): transcription factor 7 isoform X1 [K02620]
TCF7L1 (116499387): transcription factor 7-like 1 isoform X1 [K04490]
TCF7L2 (116491447): transcription factor 7-like 2 isoform X1 [K04491]
LEF1 (116489255): lymphoid enhancer-binding factor 1 isoform X1 [K04492]
IGF1R (116493472): insulin-like growth factor 1 receptor isoform X1 [K05087; EC 2.7.10.1]
INSR (116499030): insulin receptor [K04527; EC 2.7.10.1]
MET (116486260): hepatocyte growth factor receptor [K05099; EC 2.7.10.1]
EGFR (116485864): LOW QUALITY PROTEIN: epidermal growth factor receptor [K04361; EC 2.7.10.1]
ERBB2 (116498599): receptor tyrosine-protein kinase erbB-2 [K05083; EC 2.7.10.1]
FGFR1 (116499369): fibroblast growth factor receptor 1 isoform X1 [K04362; EC 2.7.10.1]
FER (116500633): tyrosine-protein kinase Fer [K08889; EC 2.7.10.2]
FYN (116488312): tyrosine-protein kinase Fyn isoform X1 [K05703; EC 2.7.10.2]
YES1 (116485845): tyrosine-protein kinase Yes [K05705; EC 2.7.10.2]
MAPK1 (116496022): mitogen-activated protein kinase 1 [K04371; EC 2.7.11.24]
SNAI3 (116494096): zinc finger protein SNAI3 [K05706]
SNAI2 (116486034): zinc finger protein SNAI2 [K05706]
SNAI1 (116495719): zinc finger protein SNAI1 [K05707]
TGFBR1 (116485537): TGF-beta receptor type-1 [K04674; EC 2.7.11.30]
116490458: TGF-beta receptor type-2-like [K04388; EC 2.7.11.30]
TGFBR2 (116486426): TGF-beta receptor type-2 isoform X1 [K04388; EC 2.7.11.30]
SMAD3 (116493384): mothers against decapentaplegic homolog 3 isoform X1 [K23605]
116499524: mothers against decapentaplegic homolog 4-like [K04501]
SMAD4 (116500438): mothers against decapentaplegic homolog 4 isoform X1 [K04501]
EP300 (116488293): histone acetyltransferase p300 [K04498; EC 2.3.1.48]
CREBBP (116495102): CREB-binding protein isoform X1 [K04498; EC 2.3.1.48]
MAP3K7 (116487158): mitogen-activated protein kinase kinase kinase 7 isoform X1 [K04427; EC 2.7.11.25]
NLK (116497142): serine/threonine-protein kinase NLK isoform X1 [K04468; EC 2.7.11.24]
CDH5 (116493951): cadherin-5 isoform X1 [K06533]
116490550: protein HEG homolog 1-like isoform X1 [K24472]
KRIT1 (116486125): krev interaction trapped protein 1 isoform X1 [K17705]
CCM2 (116485444): cerebral cavernous malformations 2 protein [K26416]
PDCD10 (116492571): programmed cell death protein 10 [K18269]
SMURF1 (116495519): E3 ubiquitin-protein ligase SMURF1 isoform X1 [K04678; EC 2.3.2.26]
SMURF2 (116496431): E3 ubiquitin-protein ligase SMURF2 [K04678; EC 2.3.2.26]
RAP1A (116498770): ras-related protein Rap-1A [K04353]
RAP1B (116487830): ras-related protein Rap-1b [K07836]
RADIL (116495258): LOW QUALITY PROTEIN: ras-associating and dilute domain-containing protein [K26418]
ARHGAP29 (116491775): rho GTPase-activating protein 29 isoform X1 [K20644]
ROCK1 (116486829): rho-associated protein kinase 1 isoform X1 [K04514; EC 2.7.11.39]
ROCK2 (116487357): rho-associated protein kinase 2 isoform X1 [K17388; EC 2.7.11.39]
MYL2 (116496258): myosin regulatory light chain 2, ventricular/cardiac muscle isoform [K10351]
MYL9 (116495666): myosin regulatory light polypeptide 9 [K12755]
MYL10 (116497402): myosin regulatory light chain 10 [K12756]
116486339: myosin regulatory light chain 2, smooth muscle minor isoform-like [K12757]
116486483: myosin regulatory light chain 2, smooth muscle minor isoform [K12757]

## Related pathways
MAPK signaling pathway; Cytokine-cytokine receptor interaction; Wnt signaling pathway; TGF-beta signaling pathway; Tight junction; Regulation of actin cytoskeleton
